A KEGG organism pathway
Organism: Sphingomonas aliaeris (Prokaryotes > Bacteria > Alphaproteobacteria > Sphingomonas)
Projected from a reference pathway through KEGG orthologs, so not all of it need apply to this organism.

## Reactions
  L-Glutamate => 2-Oxoglutarate. L-Glutamate + NAD+ + H2O <=> 2-Oxoglutarate + Ammonia + NADH + H+ (R00243, EC 1.4.1.2). Catalysed by glutamate dehydrogenase: H5J25_13495.
  Taurine => 5-L-Glutamyl-taurine. (5-L-Glutamyl)-peptide + Taurine <=> Peptide + 5-L-Glutamyl-taurine (R01687, EC 2.3.2.2). Catalysed by gamma-glutamyltranspeptidase / glutathione hydrolase: H5J25_07115.
  L-Alanine <=> Pyruvate. L-Alanine + NAD+ + H2O <=> Pyruvate + Ammonia + NADH + H+ (R00396, EC 1.4.1.1). Catalysed by alanine dehydrogenase: ald (H5J25_05810).

This pathway is Taurine and hypotaurine metabolism - Sphingomonas aliaeris.
KEGG pathway sari00430
Class: Metabolism > Metabolism of other amino acids
